MapMan bin: Protein biosynthesis > organelle machinery > mitochondrial ribosome biogenesis > small ribosomal subunit proteome > component mS22
Species: Zea mays
Database: MapMan bin assignment (MapMan store resource 537)
Identifier: 17.6.1.3.20
Parent bin: Protein biosynthesis > organelle machinery > mitochondrial ribosome biogenesis > small ribosomal subunit proteome

Genes assigned to this bin (1):
- LOC100501202 (uncharacterized LOC100501202)
